Organism: Setaria italica
Source: SetariaCyc table of 20230103 (computationally predicted pathway/genome database)

Reactions in order:
1. 2 catechol + dioxygen => 2 H2O + 2 1,2-benzoquinone (EC 1.10.3.1)
   enzyme: catechol oxidase, encoded by Seita.5G345800, Seita.7G240500, Seita.4G215500

Genes (3): Seita.5G345800, Seita.7G240500, Seita.4G215500

Pathway name: o-diquinones biosynthesis

Identifier: PWY-6752
Synonyms: biosynthesis of o-diquinones; fruit browning
Pathway class: Aromatic Compound Biosynthesis
Expected taxonomic range: Embryophyta
Expected taxonomic range: Embryophyta
References: PMID 20039636, 7948897, 15826049, 7678763, 8098228

Summary (from the reference record of this pathway):
One of the reasons for fruit browning is the catalytic oxidation of phenolic substrates by polyphenoloxidase (PPO). Polyphenol oxidases catalyze two distinct reactions: the hydroxylation of monophenols to o-diphenols (EC 1.14.18.1), and the dehydrogenation of o-dihydroxyphenols to o-quinones (EC 1.10.3.1). The products of the latter reaction are strong electrophiles that autoxidize, forming melanin, and are also capable of covalently modifying and crosslinking a variety of cellular nucleophiles. The formation of quinone adducts, usually brown or black, is the primary effect of PPO on fruit browning [PMID 7678763]. Some PPO endogenous substrates that have been identified in the pericarp tissues include flavan-3-ols and their dimers in lychee and longan, proanthocyanidins, (+)-catechin, and phlorizin in apple, dopamine in banana, and (-)-epicatechin and proanthocyanidin A2 in rambutan [PMID 20722899]. This pathway shows the biosynthesis of a typical o-diquinone, 1,2-benzoquinone, by the action of catechol oxidases in potato tubers [PMID 7678763] and fruits of tomato plants [PMID 8098228]. In tomato the PPOs belong to a gene family of seven members. They fall into three structural classes and all are located on chromosome 8. The PPOs encode copper-binding sites typical of bacterial and fungal PPOs [PMID 8098228]. Understanding this pathway is crucial to finding ways of delaying or preventing browning, as pericarp browning of fruits has serious commercial implications for storage and transport
